Pathway: Tryptophan metabolism - Achromobacter pestifer
KEGG pathway apes00380
Organism: Achromobacter pestifer (Prokaryotes > Bacteria > Betaproteobacteria > Achromobacter)
Genes are placed on KEGG's reference pathway by orthology. The organism may not use every step.
Class: Metabolism > Amino acid metabolism

Tryptophan metabolism, tryptophan => kynurenine => 2-aminomuconate (module M00038, partly present)
(1) L-Tryptophan => L-Formylkynurenine. L-Tryptophan + Oxygen <=> L-Formylkynurenine (R00678, EC 1.13.11.11). Catalysed by tryptophan 2,3-dioxygenase: kynA (FOC84_03710).
(2) L-Formylkynurenine => L-Kynurenine. L-Formylkynurenine + H2O <=> Formate + L-Kynurenine (R01959, EC 3.5.1.9). Catalysed by arylformamidase: kynB (FOC84_03705).
(3) L-Kynurenine => 3-Hydroxy-L-kynurenine. Reaction R01960. No gene is listed for this step.
(4) 3-Hydroxy-L-kynurenine => 3-Hydroxyanthranilate. 3-Hydroxy-L-kynurenine + H2O <=> 3-Hydroxyanthranilate + L-Alanine (R02668, EC 3.7.1.3). Catalysed by kynureninase: kynU (FOC84_19715).
(5) 3-Hydroxyanthranilate => 2-Amino-3-carboxymuconate semialdehyde. 3-Hydroxyanthranilate + Oxygen <=> 2-Amino-3-carboxymuconate semialdehyde (R02665, EC 1.13.11.6). Catalysed by 3-hydroxyanthranilate 3,4-dioxygenase: FOC84_18190.
(6) 2-Amino-3-carboxymuconate semialdehyde => 2-Aminomuconate semialdehyde. 2-Amino-3-carboxymuconate semialdehyde <=> 2-Aminomuconate semialdehyde + CO2 (R04323, EC 4.1.1.45). Catalysed by aminocarboxymuconate-semialdehyde decarboxylase: FOC84_18185.
(7) 2-Aminomuconate semialdehyde => 2-Aminomuconate. 2-Aminomuconate semialdehyde + NAD+ + H2O <=> 2-Aminomuconate + H+ + NADH (R03889, EC 1.2.1.32). Catalysed by aminomuconate-semialdehyde/2-hydroxymuconate-6-semialdehyde dehydrogenase: FOC84_00330, FOC84_18205, FOC84_33095.

Further reactions
3-Hydroxyanthranilate => Cinnavalininate. 2 3-Hydroxyanthranilate + 4 Oxygen <=> Cinnavalininate + 2 Superoxide + 2 Hydrogen peroxide + 2 H+ (R02670, EC 1.11.1.6). Catalysed by catalase: FOC84_07080, FOC84_12835, FOC84_25120.
Indole-3-acetaldehyde => Indole-3-acetate. Indole-3-acetaldehyde + NAD+ + H2O <=> Indole-3-acetate + NADH + H+ (R02678, EC 1.2.1.3). Catalysed by aldehyde dehydrogenase (NAD+): FOC84_32720.
(Indol-3-yl)acetamide => Indole-3-acetate. (Indol-3-yl)acetamide + H2O <=> Indole-3-acetate + Ammonia (R03096, EC 3.5.1.4, 3.5.1.-). Catalysed by amidase: FOC84_02560, FOC84_11015, FOC84_18560, FOC84_21820, FOC84_27175, FOC84_27930, FOC84_33255; indoleacetamide hydrolase: iaaH (FOC84_09845).
3-Indoleacetonitrile => Indole-3-acetate. 3-Indoleacetonitrile + 2 H2O <=> Indole-3-acetate + Ammonia (R03093, EC 3.5.5.1). Catalysed by nitrilase: FOC84_06480, FOC84_06710.
L-Formylkynurenine => Formylanthranilate. L-Formylkynurenine + H2O <=> Formylanthranilate + L-Alanine (R03936, EC 3.7.1.3). Catalysed by kynureninase: kynU.
Formylanthranilate => Anthranilate. Formylanthranilate + H2O <=> Formate + Anthranilate (R00988, EC 3.5.1.9). Catalysed by arylformamidase: kynB.
L-Kynurenine => Anthranilate. L-Kynurenine + H2O <=> Anthranilate + L-Alanine (R00987, EC 3.7.1.3). Catalysed by kynureninase: kynU.
2-Oxoadipate => Glutaryl-CoA. 2-Oxoadipate + CoA + NAD+ <=> Glutaryl-CoA + CO2 + NADH + H+ (R01933, EC 1.2.1.-). Catalysed by dihydrolipoyl dehydrogenase: lpdA (FOC84_04360), lpdA (FOC84_09795), FOC84_28405, lpdA (FOC84_32180), lpdA (FOC84_32630); 2-oxoglutarate dehydrogenase E2 component (dihydrolipoamide succinyltransferase): odhB (FOC84_04365).
Glutaryl-CoA => Crotonoyl-CoA. Glutaryl-CoA + Electron-transferring flavoprotein <=> Crotonoyl-CoA + Reduced electron-transferring flavoprotein + CO2 (R02488, EC 1.3.8.6). Catalysed by glutaryl-CoA dehydrogenase: FOC84_20870.
Crotonoyl-CoA => (S)-3-Hydroxybutanoyl-CoA. (S)-3-Hydroxybutanoyl-CoA <=> Crotonoyl-CoA + H2O (R03026, EC 4.2.1.17). Catalysed by enoyl-CoA hydratase: FOC84_10975; 3-hydroxyacyl-CoA dehydrogenase / enoyl-CoA hydratase / 3-hydroxybutyryl-CoA epimerase: FOC84_21310, FOC84_23370.
(S)-3-Hydroxybutanoyl-CoA => Acetoacetyl-CoA. (S)-3-Hydroxybutanoyl-CoA + NAD+ <=> Acetoacetyl-CoA + NADH + H+ (R01975, EC 1.1.1.35). Catalysed by 3-hydroxyacyl-CoA dehydrogenase / enoyl-CoA hydratase / 3-hydroxybutyryl-CoA epimerase: FOC84_21310, FOC84_23370.
Acetoacetyl-CoA => Acetyl-CoA. 2 Acetyl-CoA <=> CoA + Acetoacetyl-CoA (R00238, EC 2.3.1.9). Catalysed by acetyl-CoA C-acetyltransferase: FOC84_12240, FOC84_21315, FOC84_22040, FOC84_22105, FOC84_22145, FOC84_23375, FOC84_23790.
2-Aminomuconate => gamma-Oxalocrotonate. 2-Aminomuconate + H2O <=> gamma-Oxalocrotonate + Ammonia (R03887, EC 3.5.99.5). Catalysed by 2-aminomuconate deaminase: FOC84_18200.
5-Hydroxy-N-formylkynurenine => 5-Hydroxykynurenine. 5-Hydroxy-N-formylkynurenine + H2O <=> 5-Hydroxykynurenine + Formate (R04911, EC 3.5.1.9). Catalysed by arylformamidase: kynB.
5-Hydroxyindoleacetaldehyde => 5-Hydroxyindoleacetate. 5-Hydroxyindoleacetaldehyde + NAD+ + H2O <=> 5-Hydroxyindoleacetate + H+ + NADH (R04903, EC 1.2.1.3). Catalysed by aldehyde dehydrogenase (NAD+): FOC84_32720.
